GDP-L-fucose biosynthesis via de novo pathway in Dysgonomonas gadei ATCC BAA-286

Class: Nucleotide-sugar biosynthesis. Proteins placed by automatic annotation (unreviewed entries).

Sub-pathway: GDP-L-fucose from GDP-alpha-D-mannose
Step 2 of 2: GDP-L-fucose synthase (EC 1.1.1.271). Genes: fcl (HMPREF9455_01148, F5IW98)
  GDP-beta-L-fucose + NADP(+) = GDP-4-dehydro-alpha-D-rhamnose + NADPH + H(+) [RHEA:18885]
